Cell cycle organisation > DNA replication > initiation > GINS DNA replication fork maintenance complex
Brassica rapa, MapMan bin assignment (PLAZA 5.0)

Identifier: 13.2.2.5
Parent bin: Cell cycle organisation > DNA replication > initiation
Child terms with annotated genes: Cell cycle organisation > DNA replication > initiation > GINS DNA replication fork maintenance complex > component PSF1 (2); Cell cycle organisation > DNA replication > initiation > GINS DNA replication fork maintenance complex > component PSF2 (1); Cell cycle organisation > DNA replication > initiation > GINS DNA replication fork maintenance complex > component PSF3 (1); Cell cycle organisation > DNA replication > initiation > GINS DNA replication fork maintenance complex > component SLD5 (1)

Cell cycle organisation > DNA replication > initiation > GINS DNA replication fork maintenance complex > component PSF1 (2):
BraA02t07366Z BraA07t30299Z

Cell cycle organisation > DNA replication > initiation > GINS DNA replication fork maintenance complex > component PSF2 (1):
BraA03t12920Z

Cell cycle organisation > DNA replication > initiation > GINS DNA replication fork maintenance complex > component PSF3 (1):
BraA04t18498Z

Cell cycle organisation > DNA replication > initiation > GINS DNA replication fork maintenance complex > component SLD5 (1):
BraA06t26778Z
